Organism: Oryza alta
Source: MapMan bin assignment (PLAZA 5.0)

Genes assigned to this bin (50):
GWHGAZTO000620, GWHGAZTO001269, GWHGAZTO003467, GWHGAZTO003935, GWHGAZTO004898, GWHGAZTO005057, GWHGAZTO008585, GWHGAZTO017321, GWHGAZTO018516, GWHGAZTO018787, GWHGAZTO022246, GWHGAZTO022861, GWHGAZTO024200, GWHGAZTO026640, GWHGAZTO027105, GWHGAZTO027661, GWHGAZTO030963, GWHGAZTO035856, GWHGAZTO039252, GWHGAZTO039351, GWHGAZTO042295, GWHGAZTO045281, GWHGAZTO048922, GWHGAZTO049641, GWHGAZTO051731,
GWHGAZTO051752, GWHGAZTO052378, GWHGAZTO055801, GWHGAZTO055824, GWHGAZTO056280, GWHGAZTO057230, GWHGAZTO057380, GWHGAZTO060910, GWHGAZTO066492, GWHGAZTO069046, GWHGAZTO070408, GWHGAZTO074356, GWHGAZTO076535, GWHGAZTO076985, GWHGAZTO077520, GWHGAZTO080633, GWHGAZTO084785, GWHGAZTO087974, GWHGAZTO088066, GWHGAZTO089945, GWHGAZTO092786, GWHGAZTO095544, GWHGAZTO098136, GWHGAZTO098157, GWHGAZTO098775

MapMan bin: RNA biosynthesis > transcriptional regulation > transcription factor (HSF)
Identifier: 15.5.13
Parent bin: RNA biosynthesis > transcriptional regulation
